A KEGG organism pathway
Organism: Bradyrhizobium oligotrophicum (Prokaryotes > Bacteria > Alphaproteobacteria > Bradyrhizobium)
Genes are placed on KEGG's reference pathway by orthology. The organism may not use every step.

Reaction sequence 1 (genes listed for only part of it)
1) D-Glyceraldehyde 3-phosphate + Pyruvate <=> 1-Deoxy-D-xylulose 5-phosphate. Pyruvate + D-Glyceraldehyde 3-phosphate <=> 1-Deoxy-D-xylulose 5-phosphate + CO2 (R05636, EC 2.2.1.7). Catalysed by 1-deoxy-D-xylulose-5-phosphate synthase: S58_53660.
2) 1-Deoxy-D-xylulose 5-phosphate => 2-C-Methyl-D-erythritol 4-phosphate. 2-C-Methyl-D-erythritol 4-phosphate + NADP+ <=> 1-Deoxy-D-xylulose 5-phosphate + NADPH + H+ (R05688, EC 1.1.1.267). Catalysed by 1-deoxy-D-xylulose-5-phosphate reductoisomerase: S58_34580.
3) 2-C-Methyl-D-erythritol 4-phosphate => 4-(Cytidine 5'-diphospho)-2-C-methyl-D-erythritol. 2-C-Methyl-D-erythritol 4-phosphate + CTP <=> 4-(Cytidine 5'-diphospho)-2-C-methyl-D-erythritol + Diphosphate (R05633, EC 2.7.7.60). Catalysed by 2-C-methyl-D-erythritol 4-phosphate cytidylyltransferase / 2-C-methyl-D-erythritol 2,4-cyclodiphosphate synthase: S58_39200.
4) 4-(Cytidine 5'-diphospho)-2-C-methyl-D-erythritol => 2-Phospho-4-(cytidine 5'-diphospho)-2-C-methyl-D-erythritol. 4-(Cytidine 5'-diphospho)-2-C-methyl-D-erythritol + ATP <=> 2-Phospho-4-(cytidine 5'-diphospho)-2-C-methyl-D-erythritol + ADP (R05634, EC 2.7.1.148). Catalysed by 4-diphosphocytidyl-2-C-methyl-D-erythritol kinase: S58_55100.
5) 2-Phospho-4-(cytidine 5'-diphospho)-2-C-methyl-D-erythritol => 2-C-Methyl-D-erythritol 2,4-cyclodiphosphate. 2-Phospho-4-(cytidine 5'-diphospho)-2-C-methyl-D-erythritol <=> 2-C-Methyl-D-erythritol 2,4-cyclodiphosphate + CMP (R05637, EC 4.6.1.12). Catalysed by 2-C-methyl-D-erythritol 4-phosphate cytidylyltransferase / 2-C-methyl-D-erythritol 2,4-cyclodiphosphate synthase: S58_39200.
6) 2-C-Methyl-D-erythritol 2,4-cyclodiphosphate => 1-Hydroxy-2-methyl-2-butenyl 4-diphosphate. 2-C-Methyl-D-erythritol 2,4-cyclodiphosphate + 2 Reduced ferredoxin <=> 1-Hydroxy-2-methyl-2-butenyl 4-diphosphate + H2O + 2 Oxidized ferredoxin (R08689, EC 1.17.7.1). Catalysed by (E)-4-hydroxy-3-methylbut-2-enyl-diphosphate synthase: S58_70940. Alternatively: 1-Hydroxy-2-methyl-2-butenyl 4-diphosphate + H2O + Oxidized flavodoxin <=> 2-C-Methyl-D-erythritol 2,4-cyclodiphosphate + Reduced flavodoxin (R10859, EC 1.17.7.3). Catalysed by (E)-4-hydroxy-3-methylbut-2-enyl-diphosphate synthase: S58_70940.
7) 1-Hydroxy-2-methyl-2-butenyl 4-diphosphate => Isopentenyl diphosphate. 1-Hydroxy-2-methyl-2-butenyl 4-diphosphate + 2 Reduced ferredoxin + 2 H+ <=> Isopentenyl diphosphate + 2 Oxidized ferredoxin + H2O (R05884, EC 1.17.7.4). Catalysed by 4-hydroxy-3-methylbut-2-en-1-yl diphosphate reductase: S58_10160, S58_49870.
8) Isopentenyl diphosphate <=> Dimethylallyl diphosphate. Reaction R01123. No gene is listed for this step.

Reaction sequence 2
1) Dimethylallyl diphosphate + Isopentenyl diphosphate => Geranyl diphosphate. Dimethylallyl diphosphate + Isopentenyl diphosphate <=> Diphosphate + Geranyl diphosphate (R01658, EC 2.5.1.1). Catalysed by farnesyl diphosphate synthase: S58_70880; geranylgeranyl diphosphate synthase, type II: S58_59210.
2) Geranyl diphosphate + Isopentenyl diphosphate => trans,trans-Farnesyl diphosphate. Geranyl diphosphate + Isopentenyl diphosphate <=> Diphosphate + trans,trans-Farnesyl diphosphate (R02003, EC 2.5.1.10). Catalysed by farnesyl diphosphate synthase: S58_70880; geranylgeranyl diphosphate synthase, type II: S58_59210.
3) trans,trans-Farnesyl diphosphate + Isopentenyl diphosphate => Geranylgeranyl diphosphate. trans,trans-Farnesyl diphosphate + Isopentenyl diphosphate <=> Diphosphate + Geranylgeranyl diphosphate (R02061, EC 2.5.1.29). Catalysed by geranylgeranyl diphosphate synthase, type II: S58_59210.

Further reactions
* Acetyl-CoA <=> Acetoacetyl-CoA. 2 Acetyl-CoA <=> CoA + Acetoacetyl-CoA (R00238, EC 2.3.1.16, 2.3.1.9). Catalysed by acetyl-CoA C-acetyltransferase: S58_07290, S58_14510, S58_21270, S58_21440, S58_30630, S58_44980, S58_50490, S58_52100, S58_70810, S58_66460.
* trans-Anhydromevalonate 5-phosphate => Isopentenyl phosphate. trans-Anhydromevalonate 5-phosphate <=> Isopentenyl phosphate + CO2 (R12895, EC 4.1.1.126). Catalysed by flavin prenyltransferase: S58_68290.
* 1-Hydroxy-2-methyl-2-butenyl 4-diphosphate => Dimethylallyl diphosphate. Dimethylallyl diphosphate + 2 Oxidized ferredoxin + H2O <=> 1-Hydroxy-2-methyl-2-butenyl 4-diphosphate + 2 Reduced ferredoxin + 2 H+ (R08210, EC 1.17.7.4). Catalysed by 4-hydroxy-3-methylbut-2-en-1-yl diphosphate reductase: S58_10160, S58_49870.
* trans,trans-Farnesyl diphosphate => di-trans,poly-cis-Undecaprenyl diphosphate. trans,trans-Farnesyl diphosphate + 8 Isopentenyl diphosphate <=> di-trans,poly-cis-Undecaprenyl diphosphate + 8 Diphosphate (R06447, EC 2.5.1.31). Catalysed by undecaprenyl diphosphate synthase: S58_34560, S58_72670.
* trans,trans-Farnesyl diphosphate => all-trans-Octaprenyl diphosphate. trans,trans-Farnesyl diphosphate + 5 Isopentenyl diphosphate <=> all-trans-Octaprenyl diphosphate + 5 Diphosphate (R09248, EC 2.5.1.90). Catalysed by octaprenyl-diphosphate synthase: S58_55090.
* Geranylgeranyl diphosphate => Phytyl diphosphate. Geranylgeranyl diphosphate + 3 H+ + 3 NADPH <=> Phytyl diphosphate + 3 NADP+ (R02063, EC 1.3.1.83). Catalysed by geranylgeranyl diphosphate/geranylgeranyl-bacteriochlorophyllide a reductase: S58_59050.

This pathway is Terpenoid backbone biosynthesis - Bradyrhizobium oligotrophicum.
KEGG pathway aol00900
Class: Metabolism > Metabolism of terpenoids and polyketides
